Sucrose metabolism in Zostera marina

Class: Glycan biosynthesis. Proteins placed by automatic annotation (unreviewed entries).

Other members. Genes: ZOSMA_9G01420 (A0A0K9NHC7), ZOSMA_733G00040 (A0A0K9NPY3), ZOSMA_42G00780 (A0A0K9P226), ZOSMA_429G00020 (A0A0K9P4H0), ZOSMA_256G00160 (A0A0K9PHZ9)
